Organism: Aegilops tauschii
Source: MapMan bin assignment (PLAZA 5.0)

Genes assigned to this bin (2):
- AET1Gv20908300
- AET4Gv20145200

MapMan bin: Protein biosynthesis > ribosome biogenesis > small ribosomal subunit (SSU) > SSU processome > pre-40S ribosomal subunit nuclear assembly > assembly factor (UTP7)
Identifier: 17.1.3.2.1.10
Parent bin: Protein biosynthesis > ribosome biogenesis > small ribosomal subunit (SSU) > SSU processome > pre-40S ribosomal subunit nuclear assembly
